Organism: Marinospirillum alkaliphilum DSM 21637. Proteins placed by automatic annotation (unreviewed entries).

Sub-pathway: L-tryptophan from chorismate
Step 1 of 5: anthranilate synthase (EC 4.1.3.27). Genes: trpE (SAMN02745752_00975, A0A1K1VH46)
  chorismate + L-glutamine = anthranilate + pyruvate + L-glutamate + H(+) [RHEA:21732]
Step 2 of 5: anthranilate phosphoribosyltransferase (EC 2.4.2.18). Genes: trpD (SAMN02745752_02628, A0A1K1ZEV2)
  N-(5-phospho-beta-D-ribosyl)anthranilate + diphosphate = 5-phospho-alpha-D-ribose 1-diphosphate + anthranilate [RHEA:11768]
Step 3 of 5: phosphoribosylanthranilate isomerase (EC 5.3.1.24). Genes: trpF (SAMN02745752_01700, A0A1K1X465)
  N-(5-phospho-beta-D-ribosyl)anthranilate = 1-(2-carboxyphenylamino)-1-deoxy-D-ribulose 5-phosphate [RHEA:21540]
Step 4 of 5: indole-3-glycerol-phosphate synthase (EC 4.1.1.48). Genes: trpC (SAMN02745752_02629, A0A1K1ZDQ4)
  1-(2-carboxyphenylamino)-1-deoxy-D-ribulose 5-phosphate + H(+) = (1S,2R)-1-C-(indol-3-yl)glycerol 3-phosphate + CO2 + H2O [RHEA:23476]
Step 5 of 5: tryptophan synthase (EC 4.2.1.20). Genes: trpB (SAMN02745752_01699, A0A1K1X3S1), trpA (SAMN02745752_01698, A0A1K1X5D5), trpB (SAMN02745752_02703, A0A1K1ZHE0)
  (1S,2R)-1-C-(indol-3-yl)glycerol 3-phosphate + L-serine = D-glyceraldehyde 3-phosphate + L-tryptophan + H2O [RHEA:10532]

Pathway: L-tryptophan biosynthesis (amino-acid biosynthesis) in Marinospirillum alkaliphilum DSM 21637.
